Organism: Desulfosarcina ovata subsp. ovata. Proteins placed by automatic annotation (unreviewed entries).

Other members. Genes: gpt (DSCOOX_05050, A0A5K8A460)

Pathway: XMP biosynthesis via salvage pathway (purine metabolism) in Desulfosarcina ovata subsp. ovata.
